A KEGG organism pathway
Organism: Aerococcus tenax (Prokaryotes > Bacteria > Bacilli > Aerococcus)
Projected from a reference pathway through KEGG orthologs, so not all of it need apply to this organism.

[Reactions]
L-Glutamate <=> Ammonia + 2-Oxoglutarate. L-Glutamate + NADP+ + H2O <=> 2-Oxoglutarate + Ammonia + NADPH + H+ (R00248, EC 1.4.1.4). Catalysed by glutamate dehydrogenase (NADP+): gdhA (DBT50_004155).
L-Glutamate => L-Glutamine. ATP + L-Glutamate + Ammonia <=> ADP + Orthophosphate + L-Glutamine (R00253, EC 6.3.1.2). Catalysed by glutamine synthetase: glnA (DBT50_007790).
L-Glutamine => Ammonia + L-Glutamate. L-Glutamine + H2O <=> L-Glutamate + Ammonia (R00256, EC 3.5.1.2, 6.3.5.5). Catalysed by carbamoyl-phosphate synthase large subunit: carB (DBT50_003290); carbamoyl-phosphate synthase small subunit: DBT50_003285; phosphoribosylformylglycinamidine synthase subunit PurQ / glutaminase: purQ (DBT50_004665).
L-Glutamine => Carbamoyl phosphate. 2 ATP + L-Glutamine + HCO3- + H2O <=> 2 ADP + Orthophosphate + L-Glutamate + Carbamoyl phosphate (R00575, EC 6.3.5.5). Catalysed by carbamoyl-phosphate synthase large subunit: carB; carbamoyl-phosphate synthase small subunit: DBT50_003285.
L-Glutamine => D-Glucosamine 6-phosphate. L-Glutamine + D-Fructose 6-phosphate <=> L-Glutamate + D-Glucosamine 6-phosphate (R00768, EC 2.6.1.16). Catalysed by glutamine---fructose-6-phosphate transaminase (isomerizing): glmS (DBT50_008730).
L-Glutamine => 5-Phosphoribosylamine. 5-Phosphoribosylamine + Diphosphate + L-Glutamate <=> L-Glutamine + 5-Phospho-alpha-D-ribose 1-diphosphate + H2O (R01072, EC 2.4.2.14). Catalysed by amidophosphoribosyltransferase: purF (DBT50_004655).
Pyruvate => L-Alanine. L-Alanine + NAD+ + H2O <=> Pyruvate + Ammonia + NADH + H+ (R00396, EC 1.4.1.1). Catalysed by alanine dehydrogenase: ald (DBT50_003010).
L-Asparagine => L-Aspartate. L-Asparagine + H2O <=> L-Aspartate + Ammonia (R00485, EC 3.5.1.1). Catalysed by L-asparaginase: DBT50_0000060.
L-Aspartate => N6-(1,2-Dicarboxyethyl)-AMP. GTP + IMP + L-Aspartate <=> GDP + Orthophosphate + N6-(1,2-Dicarboxyethyl)-AMP (R01135, EC 6.3.4.4). Catalysed by adenylosuccinate synthase: DBT50_007120.
N6-(1,2-Dicarboxyethyl)-AMP => Fumarate. N6-(1,2-Dicarboxyethyl)-AMP <=> Fumarate + AMP (R01083, EC 4.3.2.2). Catalysed by adenylosuccinate lyase: purB (DBT50_004630), purB (DBT50_007125).
L-Aspartate => N-Carbamoyl-L-aspartate. Carbamoyl phosphate + L-Aspartate <=> Orthophosphate + N-Carbamoyl-L-aspartate (R01397, EC 2.1.3.2). Catalysed by aspartate carbamoyltransferase catalytic subunit: DBT50_003295.
L-Aspartate => N-(L-Arginino)succinate. ATP + L-Citrulline + L-Aspartate <=> AMP + Diphosphate + N-(L-Arginino)succinate (R01954, EC 6.3.4.5). Catalysed by argininosuccinate synthase: DBT50_0000185.
N-(L-Arginino)succinate => Fumarate. N-(L-Arginino)succinate <=> Fumarate + L-Arginine (R01086, EC 4.3.2.1). Catalysed by argininosuccinate lyase: argH (DBT50_007155).

This pathway is Alanine, aspartate and glutamate metabolism - Aerococcus tenax.
KEGG pathway atj00250
Class: Metabolism > Amino acid metabolism
